Chorismate biosynthesis in Scandinavium goeteborgense

Class: Metabolic intermediate biosynthesis. Proteins placed by automatic annotation (unreviewed entries).

Sub-pathway: chorismate from D-erythrose 4-phosphate and phosphoenolpyruvate
Step 1 of 7: 3-deoxy-7-phosphoheptulonate synthase (EC 2.5.1.54). Genes: EC847_10510 (A0A4R6EKD2), EC847_103335 (A0A4R6EMB6), EC847_101801 (A0A4R6EYG4)
  D-erythrose 4-phosphate + phosphoenolpyruvate + H2O = 7-phospho-2-dehydro-3-deoxy-D-arabino-heptonate + phosphate [RHEA:14717]
Step 2 of 7: 3-dehydroquinate synthase (EC 4.2.3.4). Genes: aroB (EC847_10837, A0A4R6EGB2)
  7-phospho-2-dehydro-3-deoxy-D-arabino-heptonate = 3-dehydroquinate + phosphate [RHEA:21968]
Step 3 of 7: 3-dehydroquinate dehydratase (EC 4.2.1.10). Genes: aroQ (EC847_106202, A0A4R6EI82)
  3-dehydroquinate = 3-dehydroshikimate + H2O [RHEA:21096]
Step 4 of 7: shikimate dehydrogenase (NADP(+)) (EC 1.1.1.25). Genes: aroE (EC847_12659, A0A4R6DTX5)
  shikimate + NADP(+) = 3-dehydroshikimate + NADPH + H(+) [RHEA:17737]
Step 5 of 7: shikimate kinase (EC 2.7.1.71). Genes: aroK (EC847_11133, A0A4R6EDW7), aroK (EC847_10838, A0A4R6EGB4)
  shikimate + ATP = 3-phosphoshikimate + ADP + H(+) [RHEA:13121]
Step 6 of 7: 3-phosphoshikimate 1-carboxyvinyltransferase (EC 2.5.1.19). Genes: aroA (EC847_101606, A0A4R6EXY0)
  3-phosphoshikimate + phosphoenolpyruvate = 5-O-(1-carboxyvinyl)-3-phosphoshikimate + phosphate [RHEA:21256]
Step 7 of 7: chorismate synthase (EC 4.2.3.5). Genes: aroC (EC847_102216, A0A4R6EQM7)
  5-O-(1-carboxyvinyl)-3-phosphoshikimate = chorismate + phosphate [RHEA:21020]
